One subsystem of YL32 (AGStecher/OMM12-Resource), a genome-scale metabolic model of Enterocloster clostridioformis: 31 reactions and 7 genes.

1. Succinyl-CoA:acetyl-CoA C-acyltransferase, EC 2.3.1.9, 2.3.1.16
   CoA + 3-Oxoadipyl-CoA => Acetyl-CoA + Succinyl-CoA  (cytosol)
   Genes: QQQ98115_1

2. acetyl-CoA:propanoyl-CoA 2-C-acetyltransferase, EC 2.3.1.9, 2.3.1.16
   Acetyl-CoA + Propionyl-CoA <=> CoA + 2-Methylacetoacetyl-CoA  (cytosol)
   Genes: QQQ98115_1

3. (2S,3S)-3-hydroxy-2-methylbutanoyl-CoA:NAD+ oxidoreductase, EC 1.1.1.178
   NAD + 2-methyl-3-hydroxy-butyryl-CoA <=> H+ + NADH + 2-Methylacetoacetyl-CoA  (cytosol)

4. 3-hydroxy-2-methylbutyryl-CoA-dehydrogenase, EC 1.1.1.178
   NAD + 3-Hydroxy-2-methyl-butyryl-CoA <=> 2 H+ + NADH + 2-Methylacetoacetyl-CoA  (cytosol)

5. butanoyl-CoA:acetyl-CoA C-butanoyltransferase, EC 2.3.1.9, 2.3.1.16
   Acetyl-CoA + Butyryl-CoA <=> CoA + 3-Oxohexanoyl-CoA  (cytosol)
   Genes: QQQ98115_1

6. Octanoyl-CoA:acetyl-CoA C-acyltransferase, EC 2.3.1.9, 2.3.1.16
   Acetyl-CoA + Octanoyl-CoA <=> CoA + 3-Oxodecanoyl-CoA  (cytosol)
   Genes: QQQ98115_1

7. myristoyl-CoA:acetylCoA C-myristoyltransferase, EC 2.3.1.9, 2.3.1.16
   Acetyl-CoA + Myristoyl-CoA <=> CoA + 3-Oxopalmitoyl-CoA  (cytosol)
   Genes: QQQ98115_1

8. Decanoyl-CoA:acetyl-CoA C-acyltransferase, EC 2.3.1.9, 2.3.1.16
   Acetyl-CoA + Decanoyl-CoA <=> CoA + 3-Oxododecanoyl-CoA  (cytosol)
   Genes: QQQ98115_1

9. Hexanoyl-CoA:acetyl-CoA C-acyltransferase, EC 2.3.1.9, 2.3.1.16
   Acetyl-CoA + Hexanoyl-CoA <=> CoA + 3-Oxooctanoyl-CoA  (cytosol)
   Genes: QQQ98115_1

10. rxn03796, EC 2.3.1.9, 2.3.1.16
   CoA + Benzoyl acetyl-CoA <=> H+ + Acetyl-CoA + Benzoyl-CoA  (cytosol)
   Genes: QQQ98115_1

11. Acyl-CoA:acetyl-CoA C-acyltransferase, EC 2.3.1.9, 2.3.1.16
   Acetyl-CoA + Acyl-CoA <=> CoA + 3-Oxoacyl-CoA  (cytosol)
   Genes: QQQ98115_1

12. Lauroyl-CoA:acetyl-CoA C-acyltransferase, EC 2.3.1.9, 2.3.1.16
   Acetyl-CoA + Lauroyl-CoA <=> CoA + 3-Oxotetradecanoyl-CoA  (cytosol)
   Genes: QQQ98115_1

13. rxn07681, EC 2.3.1.9, 2.3.1.16
   Acetyl-CoA + OPC6-CoA <=> CoA + 3-Oxo-OPC8-CoA  (cytosol)
   Genes: QQQ98115_1

14. rxn07685, EC 2.3.1.9, 2.3.1.16
   Acetyl-CoA + OPC4-CoA <=> CoA + 3-Oxo-OPC6-CoA  (cytosol)
   Genes: QQQ98115_1

15. rxn07689, EC 2.3.1.9, 2.3.1.16
   Acetyl-CoA + (+)-7-Isojasmonic acid CoA <=> CoA + 3-Oxo-OPC4-CoA  (cytosol)
   Genes: QQQ98115_1

16. rxn07727, EC 2.3.1.9, 2.3.1.16
   Acetyl-CoA + (4Z,7Z,10Z,13Z,16Z,19Z)-Docosahexaenoyl-CoA <=> CoA + (6Z,9Z,12Z,15Z,18Z,21Z)-3-Oxotetracosahexa-6,9,12,15,18,21-enoyl-CoA  (cytosol)
   Genes: QQQ98115_1

17. rxn07743, EC 2.3.1.9, 2.3.1.16
   Acetyl-CoA + (4Z,7Z,10Z,13Z,16Z)-Docosapentaenoyl-CoA <=> CoA + (6Z,9Z,12Z,15Z,18Z)-3-Oxotetracosapenta-6,9,12,15,18-enoyl-CoA  (cytosol)
   Genes: QQQ98115_1

18. 7-methyl-3-oxo-6-octenoyl-CoA:acetyl-CoA C-acyltransferase, EC 2.3.1.9, 2.3.1.16
   CoA + 7-Methyl-3-oxo-6-octenoyl-CoA <=> Acetyl-CoA + 5-Methylhex-4-enoyl-CoA  (cytosol)
   Genes: QQQ98115_1

19. 3-methylcrotonyl-CoA:acetyl-CoA C-acyltransferase, EC 2.3.1.9, 2.3.1.16
   CoA + 5-Methyl-3-oxo-4-hexenoyl-CoA <=> H+ + Acetyl-CoA + Dimethylacryloyl-CoA  (cytosol)
   Genes: QQQ98115_1

20. L-Leucine:2-oxoglutarate aminotransferase, EC 2.6.1.42
   2-Oxoglutarate + L-Leucine <=> L-Glutamate + 4MOP  (cytosol)
   Genes: QQR04067_1

21. L-Valine:2-oxoglutarate aminotransferase, EC 2.6.1.42
   2-Oxoglutarate + L-Valine <=> L-Glutamate + 3-Methyl-2-oxobutanoate  (cytosol)
   Genes: QQR04067_1

22. L-Isoleucine:2-oxoglutarate aminotransferase, EC 2.6.1.42
   2-Oxoglutarate + L-Isoleucine <=> L-Glutamate + 3MOP  (cytosol)
   Genes: QQR04067_1

23. (S)-3-methyl-2-oxopentanoate:NAD+ 2-oxidoreductase (CoA-methylbutanoylating), EC 1.2.1.25
   NAD + CoA + 3MOP => CO2 + NADH + 2-Methylbutyryl-CoA  (cytosol)
   Genes: QQR02908_1 or QQR03631_1

24. 3-methyl-2-oxobutanoate:NAD+ oxidoreductase (CoA-mehtylpropanoylating), EC 1.2.1.25
   NAD + CoA + 3-Methyl-2-oxobutanoate => CO2 + NADH + Isobutyryl-CoA  (cytosol)
   Genes: QQR02908_1 or QQR03631_1

25. 4-methyl-2-oxopentanoate:NAD+ oxidoreductase (CoA-mehtylpropanoylating), EC 1.2.1.25
   NAD + CoA + 4MOP => CO2 + NADH + Isovaleryl-CoA  (cytosol)
   Genes: QQR02908_1 or QQR03631_1

26. (S)-3-Hydroxybutanoyl-CoA hydro-lyase, EC 4.2.1.150
   (S)-3-Hydroxybutyryl-CoA <=> H2O + Crotonyl-CoA  (cytosol)
   Genes: QQR01419_1

27. (3R)-3-Hydroxybutanoyl-CoA hydro-lyase, EC 4.2.1.150
   (R)-3-Hydroxybutanoyl-CoA <=> H2O + Crotonyl-CoA  (cytosol)
   Genes: QQR01419_1

28. rxn03874, EC 4.2.1.150
   H2O + H+ + Crotonyl-CoA <=> 3-Hydroxybutanoyl-CoA  (cytosol)
   Genes: QQR01419_1

29. 2-methyl-branched-chain-acyl-CoA:NAD+ 2-oxidoreductase, EC 1.3.8.5, 1.3.1.52
   H+ + NADH + Tiglyl-CoA => NAD + 2-Methylbutyryl-CoA  (cytosol)
   Genes: QQQ99477_1 or QQR01417_1

30. acetyl-CoA C-acyltransferase, putative / 3-ketoacyl-CoA thiolase, putative, EC 2.3.1.9, 2.3.1.16
   CoA + 3alpha,7alpha-Dihydroxy-5beta-24-oxocholestanoyl-CoA => Propionyl-CoA + Chenodeoxyglycocholoyl-CoA  (cytosol)
   Genes: QQQ98115_1

31. 3-ketoacyl-CoA thiolase, EC 2.3.1.9, 2.3.1.16
   CoA + 3-Oxostearoyl-CoA => H+ + Acetyl-CoA + Palmitoyl-CoA  (cytosol)
   Genes: QQQ98115_1

Subsystem: L-isoleucine degradation I